UDP-N-acetyl-alpha-D-glucosamine biosynthesis in Pluralibacter gergoviae

Class: Nucleotide-sugar biosynthesis. Proteins placed by automatic annotation (unreviewed entries).

Sub-pathway: UDP-N-acetyl-alpha-D-glucosamine from N-acetyl-alpha-D-glucosamine 1-phosphate
Step 1 of 1: UDP-N-acetylglucosamine diphosphorylase (EC 2.7.7.23); glucosamine-1-phosphate N-acetyltransferase (EC 2.3.1.157). Genes: glmU (ABW06_16700, A0A0J5L2C5)
  N-acetyl-alpha-D-glucosamine 1-phosphate + UTP + H(+) = UDP-N-acetyl-alpha-D-glucosamine + diphosphate [RHEA:13509]
  alpha-D-glucosamine 1-phosphate + acetyl-CoA = N-acetyl-alpha-D-glucosamine 1-phosphate + CoA + H(+) [RHEA:13725]
